# Phosphonate and phosphinate metabolism - Amyelois transitella (navel orangeworm)
KEGG pathway atra00440
Organism: Amyelois transitella (navel orangeworm) (Eukaryotes > Animals > Insects > Lepidoptera)
Derived from the reference map by orthology, which does not show that the pathway is active here.
Only part of this genome's gene assignments is listed here.
Class: Metabolism > Metabolism of other amino acids

Reactions
  2-Aminoethylphosphonate => CMP-2-aminoethylphosphonate. CTP + 2-Aminoethylphosphonate <=> Diphosphate + CMP-2-aminoethylphosphonate (R04247, EC 2.7.7.14). Catalysed by ethanolamine-phosphate cytidylyltransferase: Pect (106135156).
  CMP-2-aminoethylphosphonate => Diacylglyceryl-2-aminoethylphosphonate. CMP-2-aminoethylphosphonate + 1,2-Diacyl-sn-glycerol <=> CMP + Diacylglyceryl-2-aminoethylphosphonate (R04920, EC 2.7.8.1). Catalysed by choline/ethanolamine phosphotransferase: bbc (106141892).
  N-Trimethyl-2-aminoethylphosphonate => CMP-N-trimethyl-2-aminoethylphosphonate. CTP + N-Trimethyl-2-aminoethylphosphonate <=> Diphosphate + CMP-N-trimethyl-2-aminoethylphosphonate (R02590, EC 2.7.7.15). Catalysed by choline-phosphate cytidylyltransferase: 106139283.
  CMP-N-trimethyl-2-aminoethylphosphonate => Diacylglyceryl-N-trimethyl-2-aminoethylphosphonate. CMP-N-trimethyl-2-aminoethylphosphonate + 1,2-Diacyl-sn-glycerol <=> CMP + Diacylglyceryl-N-trimethyl-2-aminoethylphosphonate (R04922, EC 2.7.8.2). Catalysed by choline/ethanolamine phosphotransferase: bbc.
